Glycine biosynthesis in Rhodococcus xishaensis

Class: Amino-acid biosynthesis. Proteins placed by automatic annotation (unreviewed entries).

Sub-pathway: glycine from L-serine
Step 1 of 1: glycine hydroxymethyltransferase (EC 2.1.2.1). Genes: glyA (EGT50_08980, A0A438AVV0)
  (6R)-5,10-methylene-5,6,7,8-tetrahydrofolate + glycine + H2O = (6S)-5,6,7,8-tetrahydrofolate + L-serine [RHEA:15481]
